Organism: Blastococcus tunisiensis. Proteins placed by automatic annotation (unreviewed entries).

Sub-pathway: L-glutamate from L-proline
Step 1 of 2: proline dehydrogenase (EC 1.5.5.2). Genes: SAMN05216574_10752 (A0A1I2EGY7)
  L-proline + a quinone = (S)-1-pyrroline-5-carboxylate + a quinol + H(+) [RHEA:23784]
Step 2 of 2: L-glutamate gamma-semialdehyde dehydrogenase (EC 1.2.1.88). Genes: SAMN05216574_10753 (A0A1I2EHV0)
  L-glutamate 5-semialdehyde + NAD(+) + H2O = L-glutamate + NADH + 2 H(+) [RHEA:30235]

Pathway: L-proline degradation into L-glutamate (amino-acid degradation) in Blastococcus tunisiensis.
